Organism: Fundulus heteroclitus. Proteins placed by automatic annotation (unreviewed entries).

Member: sulfite oxidase (EC 1.8.3.1). Genes: ENSFHEG00000008051.1 (A0A3Q2P499)
  sulfite + O2 + H2O = sulfate + H2O2 [RHEA:24600]

Pathway: sulfur metabolism (energy metabolism) in Fundulus heteroclitus.
